Organism: Pseudoduganella namucuonensis. Proteins placed by automatic annotation (unreviewed entries).

Sub-pathway: L-valine from pyruvate
Step 1 of 4: acetolactate synthase (EC 2.2.1.6). Genes: SAMN05216552_1012135 (A0A1I7JPS8), SAMN05216552_1012136 (A0A1I7JPU8)
  2 pyruvate + H(+) = (2S)-2-acetolactate + CO2 [RHEA:25249]
Step 2 of 4: ketol-acid reductoisomerase (NADP(+)) (EC 1.1.1.86); ketol-acid reductoisomerase [NAD(P)(+)] (EC 1.1.1.383). Genes: ilvC (SAMN05216552_1012134, A0A1I7JPX6)
  (2R)-2,3-dihydroxy-3-methylbutanoate + NADP(+) = (2S)-2-acetolactate + NADPH + H(+) [RHEA:22068]
  (2R,3R)-2,3-dihydroxy-3-methylpentanoate + NADP(+) = (S)-2-ethyl-2-hydroxy-3-oxobutanoate + NADPH + H(+) [RHEA:13493]
Step 3 of 4: dihydroxy-acid dehydratase (EC 4.2.1.9). Genes: ilvD (SAMN05216552_100245, A0A1I7FHR5)
  (2R,3R)-2,3-dihydroxy-3-methylpentanoate = (S)-3-methyl-2-oxopentanoate + H2O [RHEA:27694]
  (2R)-2,3-dihydroxy-3-methylbutanoate = 3-methyl-2-oxobutanoate + H2O [RHEA:24809]
Step 4 of 4: branched-chain-amino-acid transaminase (EC 2.6.1.42). Genes: SAMN05216552_10428 (A0A1I7LXL3)
  L-leucine + 2-oxoglutarate = 4-methyl-2-oxopentanoate + L-glutamate [RHEA:18321]
  L-valine + 2-oxoglutarate = 3-methyl-2-oxobutanoate + L-glutamate [RHEA:24813]
  L-isoleucine + 2-oxoglutarate = (S)-3-methyl-2-oxopentanoate + L-glutamate [RHEA:24801]

Pathway: L-valine biosynthesis (amino-acid biosynthesis) in Pseudoduganella namucuonensis.
